Glycolysis / Gluconeogenesis in Pan troglodytes
Subsystem of Path2Models BMID000000141799, a genome-scale metabolic model of Pan troglodytes. It holds 41 reactions and 73 genes.
The model assigns no subsystems; reactions are grouped by the KEGG pathway of their KEGG reaction, so a group may be only a fragment of its pathway. Arrows are two-way because the pipeline did not curate directions.

1. D-fructose-1,6-bisphosphate D-glyceraldehyde-3-phosphate-lyase (glycerone-phosphate-forming), EC 4.1.2.13
   D-fructofuranose 1,6-bisphosphate(4-) <=> D-glyceraldehyde 3-phosphate + glycerone phosphate  (intracellular)
   Genes: ALDOA or ALDOB or ALDOC

2. D-glyceraldehyde-3-phosphate:NAD+ oxidoreductase (phosphorylating), EC 1.2.1.12, 1.2.1.13, 1.2.1.59
   H(+) + NADH(2-) + 3-phosphonato-D-glyceroyl phosphate(4-) <=> D-glyceraldehyde 3-phosphate + NAD(+) + phosphate  (intracellular)
   Genes: GAPDH or GAPDHS

3. D-glyceraldehyde-3-phosphate aldose-ketose-isomerase, EC 5.3.1.1
   glycerone phosphate <=> D-glyceraldehyde 3-phosphate  (intracellular)
   Genes: TPI1

4. D-glyceraldehyde-3-phosphate:NADP+ oxidoreductase (phosphorylating), EC 1.2.1.13, 1.2.1.59
   H(+) + 3-phosphonato-D-glyceroyl phosphate(4-) + NADPH <=> NADP(+) + D-glyceraldehyde 3-phosphate + phosphate  (intracellular)
   Genes: GAPDH or GAPDHS

5. Acetaldehyde:NADP+ oxidoreductase, EC 1.2.1.3, 1.2.1.4, 1.2.1.5
   H2O + NADP(+) + acetaldehyde <=> 2 H(+) + acetate + NADPH  (intracellular)
   Genes: ALDH1A3 or ALDH3B2 or ALDH3A1 or ACAD10 or ALDH3A2 or ALDH9A1 or ALDH7A1 or ALDH1B1

6. Acetaldehyde:NAD+ oxidoreductase, EC 1.17.1.4, 1.2.1.18, 1.2.1.19, 1.2.1.21, 1.2.1.22, 1.2.1.24, 1.2.1.28, 1.2.1.3, 1.2.1.31, 1.2.1.32, 1.2.1.36, 1.2.1.39, 1.2.1.41, 1.2.1.46, 1.2.1.47, 1.2.1.48, 1.2.1.5, 1.2.1.69, 1.2.1.8, 1.5.1.12
   H2O + acetaldehyde + NAD(+) <=> 2 H(+) + NADH(2-) + acetate  (intracellular)
   Genes: ACAD10 or ALDH3A2 or ALDH9A1 or ALDH7A1 or ALDH1B1 or ALDH1A3 or ALDH3B2 or ALDH3A1

7. Acetate:CoA ligase (AMP-forming), EC 6.2.1.1
   diphosphate(3-) + AMP + acetyl-CoA(4-) <=> CoA + acetate + ATP  (intracellular)
   Genes: ACSS2 or ACSS1

8. Acetate:CoA ligase (ADP-forming), EC 6.2.1.13
   CoA + acetate + ATP <=> acetyl-CoA(4-) + ADP + phosphate  (intracellular)
   Genes: ACSS2 or ACSS1

9. acetyl-CoA:enzyme N6-(dihydrolipoyl)lysine S-acetyltransferase, EC 2.3.1.12
   dihydrolipoylprotein + acetyl-CoA(4-) <=> CoA + [Dihydrolipoyllysine-residue acetyltransferase] S-acetyldihydrolipoyllysine  (intracellular)
   Genes: DLAT

10. R03270, EC 1.2.4.1
   H(+) + [Dihydrolipoyllysine-residue acetyltransferase] S-acetyldihydrolipoyllysine + Thiamine diphosphate <=> 2-Hydroxyethyl-ThPP + Enzyme N6-(lipoyl)lysine  (intracellular)
   Genes: PDHA1 or PDHB or PDHA2

11. pyruvate:thiamin diphosphate acetaldehydetransferase (decarboxylating), EC 1.2.4.1, 2.2.1.6, 4.1.1.1
   H(+) + H(+) + pyruvate + Thiamine diphosphate <=> CO(2) + 2-Hydroxyethyl-ThPP  (intracellular)
   Genes: PDHA1 or PDHB or PDHA2

12. GTP:oxaloacetate carboxy-lyase (adding GTP;phosphoenolpyruvate-forming), EC 4.1.1.32
   H(+) + oxaloacetate + GTP <=> CO(2) + GDP(2-) + phosphoenolpyruvate  (intracellular)
   Genes: PCK2 or PCK1

13. ITP:oxaloacetate carboxy-lyase (adding ITP; phosphoenolpyruvate-forming), EC 4.1.1.32, 4.1.1.49
   H(+) + CO(2) + phosphoenolpyruvate + IDP <=> ITP(3-) + oxaloacetate  (intracellular)
   Genes: PCK2 or PCK1

14. ATP:oxaloacetate carboxy-lyase (transphosphorylating;phosphoenolpyruvate-forming), EC 4.1.1.49
   CO(2) + ADP + phosphoenolpyruvate <=> ATP + oxaloacetate  (intracellular)
   Genes: PCK2 or PCK1

15. pyruvate:ferredoxin 2-oxidoreductase (CoA-acetylating), EC 1.2.7.-, 1.2.7.1
   H(+) + CO(2) + reduced ferredoxin + acetyl-CoA(4-) <=> CoA + oxidized ferredoxin + pyruvate  (intracellular)
   Genes: PDHX or DLD or PDHA1 or DLAT or PDHB or PDHA2

16. (S)-Lactate:NAD+ oxidoreductase, EC 1.1.1.27
   H(+) + NADH(2-) + pyruvate <=> (S)-lactate + NAD(+)  (intracellular)
   Genes: LDHA or LDHC or LDHB or LDHAL6A or LDHAL6B

17. ethanol:NAD+ oxidoreductase, EC 1.1.1.1, 1.1.1.6, 1.1.1.71, 1.1.1.78
   H(+) + NADH(2-) + acetaldehyde <=> ethanol + NAD(+)  (intracellular)
   Genes: ADH4 or ADH6 or ADH1B or ADH7 or ADH5 or ADH1A or ADH1C or AKR1A1

18. Ethanol:NADP+ oxidoreductase, EC 1.1.1.1, 1.1.1.184, 1.1.1.191, 1.1.1.2, 1.1.1.21, 1.1.1.215, 1.1.1.263, 1.1.1.265, 1.1.1.283, 1.1.1.71, 1.1.1.72, 1.1.1.79, 1.1.1.91
   H(+) + NADPH + acetaldehyde <=> ethanol + NADP(+)  (intracellular)
   Genes: AKR1A1 or ADH4 or ADH6 or ADH1B or ADH7 or ADH5 or ADH1A or ADH1C

19. ethanol:cytochrome c oxidoreductase, EC 1.1.2.8
   2 H(+) + 2 ferrocytochrome c + acetaldehyde <=> 2 ferricytochrome c + ethanol  (intracellular)
   Genes: ADH4 or ADH6 or ADH1B or ADH7 or AKR1A1 or ADH5 or ADH1A or ADH1C

20. ethanol:cytochrome c oxidoreductase, EC 1.1.2.7
   2 H(+) + 2 a reduced cytochrome cL + acetaldehyde <=> ethanol + 2 Cytochrome cL  (intracellular)
   Genes: ADH4 or ADH6 or ADH1B or ADH7 or AKR1A1 or ADH5 or ADH1A or ADH1C

21. enzyme N6-(dihydrolipoyl)lysine:NAD+ oxidoreductase, EC 1.8.1.4
   H(+) + NADH(2-) + Enzyme N6-(lipoyl)lysine <=> dihydrolipoylprotein + NAD(+)  (intracellular)
   Genes: DLD or OGDHL or DLST or OGDH

22. ATP:pyruvate 2-O-phosphotransferase, EC 2.7.1.40
   pyruvate + ATP <=> H(+) + ADP + phosphoenolpyruvate  (intracellular)
   Genes: PKLR or PKM or NME1 or NME4 or NME7 or NME6 or NME5 or NME3

23. 2-phospho-D-glycerate hydro-lyase (phosphoenolpyruvate-forming), EC 4.2.1.11
   H2O + phosphoenolpyruvate <=> 2-phospho-D-glycerate  (intracellular)
   Genes: ENO3 or ENO1

24. 2-Phospho-D-glycerate 2,3-phosphomutase, EC 5.4.2.1, 5.4.2.4
   3-phospho-D-glycerate <=> 2-phospho-D-glycerate  (intracellular)
   Genes: PGAM1 or BPGM or PGAM4 or PGAM2

25. ATP:D-fructose-6-phosphate 1-phosphotransferase, EC 2.7.1.11
   H(+) + D-fructofuranose 1,6-bisphosphate(4-) + ADP <=> ATP + beta-D-fructofuranose 6-phosphate(2-)  (intracellular)
   Genes: PFKP or PFKM or PFKL or FBP1 or FBP2

26. D-Fructose-1,6-bisphosphate 1-phosphohydrolase, EC 3.1.3.11
   H2O + D-fructofuranose 1,6-bisphosphate(4-) <=> beta-D-fructofuranose 6-phosphate(2-) + phosphate  (intracellular)
   Genes: FBP1 or FBP2 or PFKP or PFKM or PFKL

27. alpha-D-Glucose 6-phosphate ketol-isomerase, EC 5.3.1.9
   beta-D-fructofuranose 6-phosphate(2-) <=> alpha-D-glucose 6-phosphate(2-)  (intracellular)
   Genes: GPI or GPI

28. alpha-D-Glucose 1-phosphate 1,6-phosphomutase, EC 5.4.2.10, 5.4.2.2, 5.4.2.5, 5.4.2.6, 5.4.2.8
   alpha-D-glucose 6-phosphate(2-) <=> alpha-D-glucose 1-phosphate(2-)  (intracellular)
   Genes: PGM1 or PGM2

29. alpha-D-Glucose 6-phosphate ketol-isomerase, EC 5.1.3.15, 5.3.1.9
   alpha-D-glucose 6-phosphate(2-) <=> beta-D-glucose 6-phosphate(2-)  (intracellular)
   Genes: GPI or GPI

30. D-glucose-6-phosphate aldose-ketose-isomerase, EC 5.3.1.9
   beta-D-fructofuranose 6-phosphate(2-) <=> beta-D-glucose 6-phosphate(2-)  (intracellular)
   Genes: GPI or GPI

31. ATP:beta-D-glucose 6-phosphotransferase, EC 2.7.1.1, 2.7.1.2
   H(+) + beta-D-glucose 6-phosphate(2-) + ADP <=> beta-D-glucose + ATP  (intracellular)
   Genes: HKDC1 or HK1 or HK3 or HK2 or GCK

32. D-glucose 1-epimerase, EC 5.1.3.3
   beta-D-glucose <=> alpha-D-glucose  (intracellular)
   Genes: GALM or GALM

33. ATP:alpha-D-glucose 6-phosphotransferase, EC 2.7.1.1, 2.7.1.2
   H(+) + alpha-D-glucose 6-phosphate(2-) + ADP <=> ATP + alpha-D-glucose  (intracellular)
   Genes: GCK or HKDC1 or HK1 or HK3 or HK2 or G6PC1 or G6PC2 or ADPGK

34. alpha-D-Glucose 6-phosphate phosphohydrolase, EC 3.1.3.9
   H2O + alpha-D-glucose 6-phosphate(2-) <=> phosphate + alpha-D-glucose  (intracellular)
   Genes: G6PC1 or G6PC2 or HKDC1 or HK1 or HK3 or GCK or HK2 or ADPGK

35. ADP:D-glucose 6-phosphotransferase, EC 2.7.1.147
   H(+) + AMP + alpha-D-glucose 6-phosphate(2-) <=> ADP + alpha-D-glucose  (intracellular)
   Genes: ADPGK or HKDC1 or HK1 or G6PC1 or HK3 or GCK or HK2 or G6PC2

36. Polyphosphate:D-glucose 6-phosphotransferase, EC 2.7.1.63
   an oligophosphate + alpha-D-glucose <=> an oligophosphate + alpha-D-glucose 6-phosphate(2-)  (intracellular)
   Genes: HKDC1 or HK1 or G6PC1 or HK3 or GCK or HK2 or G6PC2 or ADPGK

37. ADP:D-glucose 6-phosphotransferase, EC 2.7.1.147
   H(+) + AMP + beta-D-glucose 6-phosphate(2-) <=> beta-D-glucose + ADP  (intracellular)
   Genes: ADPGK

38. ADP:D-fructose-6-phosphate 1-phosphotransferase, EC 2.7.1.146
   H(+) + AMP + D-fructofuranose 1,6-bisphosphate(4-) <=> ADP + beta-D-fructofuranose 6-phosphate(2-)  (intracellular)
   Genes: PFKP or PFKM or PFKL or FBP1 or FBP2

39. 2,3-bisphospho-D-glycerate 2-phosphohydrolase, EC 3.1.3.13, 5.4.2.4
   H2O + 2,3-bisphosphonato-D-glycerate(5-) <=> 3-phospho-D-glycerate + phosphate  (intracellular)
   Genes: BPGM

40. ATP:3-phospho-D-glycerate 1-phosphotransferase, EC 2.7.2.3
   3-phosphonato-D-glyceroyl phosphate(4-) + ADP <=> 3-phospho-D-glycerate + ATP  (intracellular)
   Genes: PGK2 or PGK1

41. 3-phospho-D-glycerate 1,2-phosphomutase, EC 5.4.2.1, 5.4.2.4
   H(+) + 2,3-bisphosphonato-D-glycerate(5-) <=> 3-phosphonato-D-glyceroyl phosphate(4-)  (intracellular)
   Genes: BPGM

Genes: ALDOA, ALDOB, ALDOC, ACAD10, ALDH3A2, ALDH9A1, ALDH7A1, ALDH1B1, ALDH1A3, ALDH3B2, ALDH3A1, AKR1A1, ADH4, ADH6, ADH1B, ADH7, ADH5, ADH1A, ADH1C, PDHA1, PDHB, PDHA2, DLAT, LDHA, LDHC, LDHB, LDHAL6A, LDHAL6B, PKLR, PKM, NME1, NME4, NME7, NME6, NME5, NME3, ENO3, ENO1, PGAM1, BPGM, PGAM4, PGAM2, GAPDH, GAPDHS, TPI1, PFKP, PFKM, PFKL, FBP1, FBP2, GPI, PGM1, PGM2, HKDC1, HK1, HK3, HK2, GCK, GALM, G6PC1, G6PC2, ADPGK, DLD, OGDHL, DLST, OGDH, PGK2, PGK1, PCK2, PCK1, ACSS2, ACSS1, PDHX